Organism: Coprobacillus cateniformis. Proteins placed by automatic annotation (unreviewed entries).

Other members. Genes: HMPREF9488_03760 (E7GG67), HMPREF9488_03761 (E7GG68)

Pathway: sucrose metabolism (glycan biosynthesis) in Coprobacillus cateniformis.
